Pathway: Phosphotransferase system (PTS) - Staphylococcus ratti
KEGG pathway srai02060
Organism: Staphylococcus ratti (Prokaryotes > Bacteria > Bacilli > Staphylococcus)
Genes are placed on KEGG's reference pathway by orthology. The organism may not use every step.
Class: Environmental Information Processing > Membrane transport

[Interactions and regulation (reference wiring, genes placed by orthology)]
  ptsP activates LN051_07785 [ptsH] by phosphorylation.
  LN051_07785 [ptsH] activates LN051_06240 [crr], nagE, the complex of ptsG + LN051_06240 [crr], LN051_02310 [scrA]/LN051_06555 [scrA], the complex of treP + LN051_06240 [crr], the complex of LN051_02895 [lacE] + LN051_02890 [lacF], the complex of LN051_00905 [ulaA] + LN051_00895 [ulaC] + LN051_00900 [ulaB], ptsG and LN051_01315 [manP] by phosphorylation.
  LN051_06240 [crr] is linked to D-Glucose 6-phosphate (relation type not given).
  ptsG is linked to D-Glucose 6-phosphate (relation type not given).
  nagE is linked to N-Acetyl-D-glucosamine 6-phosphate (relation type not given).
  The complex of ptsG + LN051_06240 [crr] is linked to Maltose 6'-phosphate/D-Glucose 6-phosphate (relation type not given).
  LN051_02310 [scrA]/LN051_06555 [scrA] is linked to Sucrose 6-phosphate (relation type not given).
  LN051_06240 [crr] is linked to Arbutin 6-phosphate/Salicin 6-phosphate/6-Phospho-beta-D-glucosyl-(1,4)-D-glucose (relation type not given).
  LN051_06240 [crr] is linked to N-Acetylmuramic acid 6-phosphate (relation type not given).
  The complex of treP + LN051_06240 [crr] is linked to alpha,alpha'-Trehalose 6-phosphate (relation type not given).
  LN051_01315 [manP] activates D-Mannose 6-phosphate by phosphorylation.
  The complex of LN051_02895 [lacE] + LN051_02890 [lacF] is linked to Lactose 6'-phosphate (relation type not given).
  The complex of LN051_00905 [ulaA] + LN051_00895 [ulaC] + LN051_00900 [ulaB] is linked to L-Ascorbate 6-phosphate (relation type not given).
  LN051_07785 [ptsH] activates LN051_09490 [fruA] by phosphorylation.
  D-Glucose is linked to LN051_06240 [crr] (relation type not given).
  pfkB is linked to beta-D-Fructose 1,6-bisphosphate (relation type not given).
  N-Acetyl-D-glucosamine is linked to nagE (relation type not given).
  Maltose/D-Glucose is linked to the complex of ptsG + LN051_06240 [crr] (relation type not given).
  D-Glucose/D-Glucoside is linked to ptsG (relation type not given).
  Sucrose is linked to LN051_02310 [scrA]/LN051_06555 [scrA] (relation type not given).
  Arbutin/Salicin/Cellobiose is linked to LN051_06240 [crr] (relation type not given).
  alpha,alpha-Trehalose is linked to the complex of treP + LN051_06240 [crr] (relation type not given).
  N-Acetylmuramate is linked to LN051_06240 [crr] (relation type not given).
  Lactose is linked to the complex of LN051_02895 [lacE] + LN051_02890 [lacF] (relation type not given).
  D-Mannose activates LN051_01315 [manP] by phosphorylation.
  Ascorbate is linked to the complex of LN051_00905 [ulaA] + LN051_00895 [ulaC] + LN051_00900 [ulaB] (relation type not given).

[Genes]
  ptsP (LN051_07780): phosphoenolpyruvate--protein phosphotransferase [K08483; EC 2.7.3.9]
  LN051_07785: phosphocarrier protein HPr [K02784]
  ptsG (LN051_06450): glucose-specific PTS transporter subunit IIBC [K20118; EC 2.7.1.199]
  LN051_06240: PTS glucose transporter subunit IIA [K02777; EC 2.7.1.-]
  nagE (LN051_01420): N-acetylglucosamine-specific PTS transporter subunit IIBC [K02804; EC 2.7.1.193]
  ptsG (LN051_10100): glucose-specific PTS transporter subunit IIBC [K02791; EC 2.7.1.199, 2.7.1.208]
  LN051_02310: PTS transporter subunit EIIC [K02810; EC 2.7.1.211]
  LN051_06555: sucrose-specific PTS transporter subunit IIBC [K02810; EC 2.7.1.211]
  treP (LN051_10715): PTS system trehalose-specific EIIBC component [K02819; EC 2.7.1.201]
  LN051_01315: fructose-specific PTS transporter subunit EIIC [K25814; EC 2.7.1.191]
  LN051_02890: PTS lactose/cellobiose transporter subunit IIA [K02786; EC 2.7.1.207]
  LN051_02895: lactose-specific PTS transporter subunit EIIC [K02788; EC 2.7.1.207]
  LN051_00895: PTS sugar transporter subunit IIA [K02821; EC 2.7.1.194]
  LN051_00900: PTS sugar transporter subunit IIB [K02822; EC 2.7.1.194]
  LN051_00905: PTS ascorbate transporter subunit IIC [K03475]
  LN051_09490: fructose-specific PTS transporter subunit EIIC [K02770; EC 2.7.1.202]
  pfkB (LN051_09495): 1-phosphofructokinase [K00882; EC 2.7.1.56]
